Protein sumoylation in Oreocharis arfaki

Class: Protein modification. Proteins placed by automatic annotation (unreviewed entries).

Other members. Genes: Pias2 (OREARF_R02331, A0A7K6K3R5), Pias1 (OREARF_R12887, A0A7K6K6G9), Nsmce2 (OREARF_R00900, A0A7K6KB09)
